AGORA2 Gabonia massiliensis DSM 100571: Pyruvate metabolism
Organism: Gabonia massiliensis DSM 100571
16 reactions and 17 genes.
Reactions are grouped by the subsystem they have in other AGORA2 strains.

- Aminoacetaldehyde + H2O + NAD+ <=> Glycine + 2 H+ + NADH in the cytoplasm. aldehyde dehydrogenase (aminoacetaldehyde, nad[c]) (EC 1.2.1.3), encoded by BN2628_RS16385.
- butanol + NAD+ <=> Butanal + H+ + NADH in the cytoplasm. alcohol dehydrogenase (butanol) (EC 1.1.1.-), encoded by BN2628_RS16380 or BN2628_RS15900.
- D-lactate + NAD+ <=> H+ + NADH + Pyruvate in the cytoplasm. D-Lactate Dehydrogenase (EC 1.1.1.28), encoded by BN2628_RS05660.
- 2-Oxobutanoate + H+ + Pyruvate => (S)-2-Aceto-2-hydroxybutanoate + CO2 in the cytoplasm. 2-aceto-2-hydroxybutanoate synthase (EC 2.2.1.6), encoded by BN2628_RS04135 or BN2628_RS04130.
- CoA + Pyruvate => Acetyl-CoA + Formate in the cytoplasm. pyruvate formate lyase (EC 2.3.1.54), encoded by BN2628_RS14260.
- Acetyl-CoA + Carboxybiotin-carboxyl-carrier protein => Holocarboxylase (biotin covalent bound to Lys residue of apoC) + Malonyl-CoA in the cytoplasm. Acetyl-CoA:carbon-dioxide ligase (ADP-forming) (EC 6.4.1.2), encoded by (BN2628_RS07085 or BN2628_RS00320) and (BN2628_RS00320 or BN2628_RS07085).
- Acetyl-CoA + CO2 + Reduced ferredoxin <=> CoA + Oxidized ferredoxin + H+ + Pyruvate in the cytoplasm. Pyruvate-flavodoxin oxidoreductase (EC 1.2.7.-) (EC 1.2.7.1), encoded by BN2628_RS07925.
- H2O + Pyruvate + Ubiquinone-8 => Acetate + CO2 + Ubiquinol-8 in the cytoplasm. pyruvate oxidase (EC 1.2.2.2), encoded by BN2628_RS06835.
- Acetate + ATP <=> Acetyl phosphate + ADP in the cytoplasm. acetate kinase (EC 2.7.2.1), encoded by BN2628_RS12125.
- Acetyl phosphate + H2O => Acetate + H+ + phosphate in the cytoplasm. acylphosphatase (2) (EC 3.6.1.7), encoded by BN2628_RS02490.
- Acetyl-CoA + phosphate <=> Acetyl phosphate + CoA in the cytoplasm. phosphotransacetylase (EC 2.3.1.8), encoded by BN2628_RS12120.
- D-lactate + Ubiquinone-8 => Pyruvate + Ubiquinol-8 in the cytoplasm. D-lactate dehydrogenase (EC 1.1.2.4), encoded by BN2628_RS05660.
- L-malate + NADP+ => CO2 + NADPH + Pyruvate in the cytoplasm. Malic Enzyme (NADP) (EC 1.1.1.40), encoded by BN2628_RS05815.
- Dihydroxyacetone phosphate => methylglyoxal + phosphate in the cytoplasm. Methylglyoxal Synthase (EC 4.2.3.3), encoded by BN2628_RS07520.
- H+ + methylglyoxal + NADPH => hydroxyacetone + NADP+ in the cytoplasm. Aldose Reductase (Methylglyoxal) (EC 1.1.1.-), encoded by BN2628_RS16380 or BN2628_RS15900.
- Reduced glutathione + methylglyoxal => (R)-S-lactoylglutathionate(1-) in the cytoplasm. Lactoylglutathione Lyase (EC 4.4.1.5), encoded by BN2628_RS05305.